RNA biosynthesis > RNA polymerase II-dependent transcription > transcription co-activation > MEDIATOR complex > head module > component MED28
Coffea canephora, MapMan bin assignment (PLAZA 5.0)

Identifier: 15.3.4.4.1.9
Parent bin: RNA biosynthesis > RNA polymerase II-dependent transcription > transcription co-activation > MEDIATOR complex > head module

Genes assigned to this bin (1):
- Cc01_g20940
